KBase model GCF_000009965.1: Porphyrin and chlorophyll metabolism
Organism: Thermococcus kodakarensis KOD1
25 reactions and 8 genes.
The model file names no subsystems; reactions are grouped by the subsystem or pathway that their identifiers have in BiGG, VMH, KEGG or MetaCyc, so a group may be only a fragment of its pathway.

reaction | equation | compartment | EC | gene rule | PMID
rxn03535_c0: ATP:cob(I)yrinic acid-a,c-diamide Cobeta-adenosyltransferase | ATP + H+ + Cob(I)yrinate diamide ⇌ Triphosphate + Adenosyl cobyrinate diamide | cytosol | 2.5.1.17 | cobO | -
rxn05029_c0: ATP:cobinamide Cobeta-adenosyltransferase | ATP + H+ + Cobinamide ⇌ Triphosphate + Adenosyl cobinamide | cytosol | 2.5.1.17 | cobO | -
rxn03541_c0: adenosylcobinamide amidohydrolase | 1-Aminopropan-2-ol + Adenosylcobyric acid ⇌ H2O + Adenosyl cobinamide | cytosol | 3.5.1.90 | TK_RS04180 | -
rxn05054_c0: adenosylcobyric acid:(R)-1-aminopropan-2-ol ligase (ADP-forming) | ATP + 1-Aminopropan-2-ol + Adenosylcobyric acid ⇌ ADP + Phosphate + H+ + Adenosyl cobinamide | cytosol | 6.3.1.10 | cbiB | -
rxn03536_c0: Adenosyl cobinamide kinase | ATP + Adenosyl cobinamide → ADP + H+ + Adenosyl cobinamide phosphate | cytosol | 2.7.1.156 | - | -
rxn04384_c0: adenosylcobyric acid:(R)-1-aminopropan-2-yl phosphate ligase | ATP + (R)-1-Aminopropan-2-yl phosphate + Adenosylcobyric acid ⇌ ADP + Phosphate + H+ + Adenosyl cobinamide phosphate | cytosol | 6.3.1.10 | cbiB | -
rxn03537_c0: Adenosyl cobinamide phosphate guanyltransferase | GTP + Adenosyl cobinamide phosphate → PPi + H+ + Adenosylcobinamide-GDP | cytosol | 2.7.7.62 | - | -
rxn03538_c0: Adenosylcobalamin 5'-phosphate synthase | alpha-Ribazole + Adenosylcobinamide-GDP ⇌ H+ + GMP + Calomide | cytosol | 2.7.8.26 | cobS | -
rxn03540_c0: adenosylcobyric acid synthase (glutamine-hydrolysing) | 4 H2O + 4 ATP + 4 L-Glutamine + Adenosyl cobyrinate diamide ⇌ 4 ADP + 4 Phosphate + 4 L-Glutamate + 4 H+ + Adenosylcobyric acid | cytosol | 6.3.5.10 | TK_RS04210 | -
rxn06937_c0: L-Glutamate:tRNA(Glu) ligase (AMP-forming) | ATP + L-Glutamate + tRNA-Glu → PPi + AMP + H+ + L-Glutamyl-tRNA-Glu | cytosol | 6.1.1.17, 6.1.1.24 | TK_RS06990 | -
rxn06591_c0: L-glutamate-semialdehyde: NADP+ oxidoreductase(L-glutamyl-tRNA(Glu)-forming) | NADPH + H+ + L-Glutamyl-tRNA-Glu → NADP + L-Glutamate1-semialdehyde + tRNA-Glu | cytosol | 1.2.1.70 | - | -
rxn01629_c0: (S)-4-Amino-5-oxopentanoate 4,5-aminomutase | L-Glutamate1-semialdehyde → 5-Aminolevulinate | cytosol | 5.4.3.8 | - | -
rxn00029_c0: 5-aminolevulinate hydro-lyase (adding 5-aminolevulinate and cyclizing; porphobilinogen-forming) | 2 5-Aminolevulinate → 2 H2O + H+ + Porphobilinogen | cytosol | 4.2.1.24 | - | -
rxn00060_c0: porphobilinogen:(4-[2-carboxyethyl]-3-[carboxymethyl]pyrrol-2-yl)methyltransferase (hydrolysing) | H2O + 4 Porphobilinogen → 4 NH3 + Hydroxymethylbilane | cytosol | 2.5.1.61, 4.3.1.8 | - | -
rxn02264_c0: Hydroxymethylbilane hydro-lyase(cyclizing) | Hydroxymethylbilane → H2O + UroporphyrinogenIII | cytosol | 4.2.1.75 | - | -
rxn02287_c0: S-Adenosyl-L-methionine:uroporphyrin-III C-methyltransferase | 2 S-Adenosyl-L-methionine + UroporphyrinogenIII → 2 S-Adenosyl-homocysteine + H+ + Precorrin 2 | cytosol | 2.1.1.107 | - | -
rxn02774_c0: S-Adenosyl-L-methionine:uroporphyrin-III C-methyltransferase | NAD + Precorrin 2 → NADH + 2 H+ + Sirohydrochlorin | cytosol | 1.3.1.76 | - | -
rxn02056_c0: S-Adenosyl-L-methionine:uroporphyrin-III C-methyltransferase | Sirohydrochlorin + Fe2+ → 2 H+ + Siroheme | cytosol | 4.99.1.4 | - | -
rxn02288_c0: Uroporphyrinogen-III carboxy-lyase | 4 H+ + UroporphyrinogenIII → 4 CO2 + CoproporphyrinogenIII | cytosol | 4.1.1.37 | - | -
rxn02303_c0: Coproporphyrinogen:oxygen oxidoreductase(decarboxylating) | O2 + 2 H+ + CoproporphyrinogenIII → 2 H2O + 2 CO2 + ProtoporphyrinogenIX | cytosol | 1.3.3.3 | - | -
rxn04385_c0: L-threonine-O-3-phosphate carboxy-lyase | H+ + L-Threonine phosphate → CO2 + (R)-1-Aminopropan-2-yl phosphate | cytosol | 4.1.1.81 | TK_RS04260 | -
rxn02897_c0: Nicotinate-nucleotide:dimethylbenzimidazole phospho-D-ribosyltransferase | Nicotinate ribonucleotide + Dimethylbenzimidazole ⇌ H+ + Niacin + alpha-Ribazole 5'-phosphate | cytosol | 2.4.2.21 | cobT | -
rxn03150_c0: alpha-ribazole 5-phosphate phosphatase | H2O + alpha-Ribazole 5'-phosphate → Phosphate + alpha-Ribazole | cytosol | 3.1.3.73 | - | -
rxn02304_c0: Protoporphyrinogen-IX:oxygen oxidoreductase | 6 H2O + 2 Protoporphyrin → 3 O2 + 2 ProtoporphyrinogenIX | cytosol | 1.3.3.4 | - | -
rxn00224_c0: protoheme ferro-lyase (protoporphyrin-forming) | Protoporphyrin + Fe2+ → Heme + 2 H+ | cytosol | 4.99.1.1 | - | -

Genes: cbiB, cobO, TK_RS06990, TK_RS04260, TK_RS04210, cobS, TK_RS04180, cobT